Organism: Kribbella rubisoli. Proteins placed by automatic annotation (unreviewed entries).

Sub-pathway: sn-glycerol 3-phosphate from glycerol
Step 1 of 1: glycerol kinase (EC 2.7.1.30). Genes: glpK (EV645_7134, A0A4Q7WKU1), glpK (EV645_7136, A0A4Q7WN37)
  glycerol + ATP = sn-glycerol 3-phosphate + ADP + H(+) [RHEA:21644]

Pathway: glycerol degradation via glycerol kinase pathway (polyol metabolism) in Kribbella rubisoli.
